Arginine biosynthesis - Tsukamurella sp. PLM1
KEGG pathway tsd00220
Organism: Tsukamurella sp. PLM1 (Prokaryotes > Bacteria > Actinomycetota > Tsukamurella)
Derived from the reference map by orthology, which does not show that the pathway is active here.
Class: Metabolism > Amino acid metabolism

Ornithine biosynthesis, glutamate => ornithine (module M00028, complete in this genome)
(1) L-Glutamate => N-Acetyl-L-glutamate. Acetyl-CoA + L-Glutamate <=> CoA + N-Acetyl-L-glutamate (R00259, EC 2.3.1.1). Catalysed by amino-acid N-acetyltransferase: MTP03_19590; N-acetylglutamate synthase: MTP03_42040.
(2) N-Acetyl-L-glutamate => N-Acetyl-L-glutamate 5-phosphate. ATP + N-Acetyl-L-glutamate <=> ADP + N-Acetyl-L-glutamate 5-phosphate (R02649, EC 2.7.2.8). Catalysed by acetylglutamate kinase: argB (MTP03_26770).
(3) N-Acetyl-L-glutamate 5-phosphate => N-Acetyl-L-glutamate 5-semialdehyde. N-Acetyl-L-glutamate 5-semialdehyde + Orthophosphate + NADP+ <=> N-Acetyl-L-glutamate 5-phosphate + NADPH + H+ (R03443, EC 1.2.1.38). Catalysed by N-acetyl-gamma-glutamyl-phosphate reductase: argC (MTP03_26790).
(4) N-Acetyl-L-glutamate 5-semialdehyde => N-Acetylornithine. N-Acetylornithine + 2-Oxoglutarate <=> N-Acetyl-L-glutamate 5-semialdehyde + L-Glutamate (R02283, EC 2.6.1.11). Catalysed by acetylornithine/N-succinyldiaminopimelate aminotransferase: MTP03_26760.
(5) N-Acetylornithine => L-Ornithine. N-Acetylornithine + H2O <=> Acetate + L-Ornithine (R00669, EC 3.5.1.16). Catalysed by acetylornithine deacetylase: MTP03_14020.

Arginine biosynthesis, glutamate => acetylcitrulline => arginine (module M00845, partly present)
(1) L-Glutamate => N-Acetyl-L-glutamate. Reaction R00259 (MTP03_19590, MTP03_42040), as in step 1 of module M00028.
(2) N-Acetyl-L-glutamate => N-Acetyl-L-glutamate 5-phosphate. Reaction R02649 (argB), as in step 2 of module M00028.
(3) N-Acetyl-L-glutamate 5-phosphate => N-Acetyl-L-glutamate 5-semialdehyde. Reaction R03443 (argC), as in step 3 of module M00028.
(4) N-Acetyl-L-glutamate 5-semialdehyde => N-Acetylornithine. Reaction R02283 (MTP03_26760), as in step 4 of module M00028.
(5) N-Acetylornithine + Carbamoyl phosphate => N-Acetyl-L-citrulline. Reaction R07245. No gene is listed for this step.
(6) N-Acetyl-L-citrulline => L-Citrulline. N-Acetyl-L-citrulline + H2O <=> Acetate + L-Citrulline (R09107, EC 3.5.1.16). Catalysed by acetylornithine deacetylase: MTP03_14020.
(7) L-Citrulline + L-Aspartate => N-(L-Arginino)succinate. ATP + L-Citrulline + L-Aspartate <=> AMP + Diphosphate + N-(L-Arginino)succinate (R01954, EC 6.3.4.5). Catalysed by argininosuccinate synthase: argG (MTP03_26740).
(8) N-(L-Arginino)succinate => L-Arginine + Fumarate. N-(L-Arginino)succinate <=> Fumarate + L-Arginine (R01086, EC 4.3.2.1). Catalysed by argininosuccinate lyase: argH (MTP03_26730).

Ornithine-ammonia cycle (module M00978, partly present)
(1) Ammonia => L-Glutamine. ATP + L-Glutamate + Ammonia <=> ADP + Orthophosphate + L-Glutamine (R00253, EC 6.3.1.2). Catalysed by glutamine synthetase: MTP03_30840, glnA (MTP03_30990), glnA4 (MTP03_33580).
(2) L-Glutamine => Carbamoyl phosphate. 2 ATP + L-Glutamine + HCO3- + H2O <=> 2 ADP + Orthophosphate + L-Glutamate + Carbamoyl phosphate (R00575, EC 6.3.5.5). Catalysed by carbamoyl-phosphate synthase large subunit: carB (MTP03_29340); carbamoyl-phosphate synthase small subunit: carA (MTP03_29350).
(3) Carbamoyl phosphate => L-Citrulline. Reaction R01398. No gene is listed for this step.
(4) L-Citrulline => N-(L-Arginino)succinate. Reaction R01954 (argG), as in step 7 of module M00845.
(5) N-(L-Arginino)succinate => L-Arginine. Reaction R01086 (argH), as in step 8 of module M00845.
(6) L-Arginine => CO2 + Ammonia. Reaction R13308. No gene is listed for this step.

Further reactions
* L-Glutamate <=> Ammonia. L-Glutamate + NADP+ + H2O <=> 2-Oxoglutarate + Ammonia + NADPH + H+ (R00248, EC 1.4.1.4). Catalysed by glutamate dehydrogenase (NADP+): MTP03_29200.
* L-Glutamine => Ammonia. L-Glutamine + H2O <=> L-Glutamate + Ammonia (R00256, EC 3.5.1.2, 6.3.5.5). Catalysed by glutaminase: MTP03_03370; carbamoyl-phosphate synthase large subunit: carB; carbamoyl-phosphate synthase small subunit: carA; phosphoribosylformylglycinamidine synthase subunit PurQ / glutaminase: purL_2 (MTP03_40710).
* Urea => Ammonia + HCO3-. Urea + 2 H2O <=> HCO3- + 2 Ammonia (R13420, EC 3.5.1.5). Catalysed by urease subunit alpha: MTP03_17590; urease subunit beta: MTP03_17570; urease subunit gamma: ureA (MTP03_17560).
* 2-Oxoglutarate => L-Glutamate. L-Alanine + 2-Oxoglutarate <=> Pyruvate + L-Glutamate (R00258, EC 2.6.1.2). Catalysed by alanine-synthesizing transaminase: MTP03_03480, MTP03_17300.

Modules complete in this genome
* Ornithine biosynthesis, glutamate => ornithine (M00028)
